A KEGG organism pathway
Organism: Sphingobacteriaceae bacterium GW460-11-11-14-LB5 (Prokaryotes > Bacteria > Bacteroidota > unclassified Sphingobacteriaceae)
Derived from the reference map by orthology, which does not show that the pathway is active here.

## Reaction sequence 1
(1) Acetyl-CoA <=> Acetyl phosphate. Acetyl-CoA + Orthophosphate <=> CoA + Acetyl phosphate (R00230, EC 2.3.1.8). Catalysed by phosphate acetyltransferase: CA265_10080.
(2) Acetyl phosphate <=> Acetate. ATP + Acetate <=> ADP + Acetyl phosphate (R00315, EC 2.7.2.1). Catalysed by acetate kinase: CA265_10085.

## Further reactions
  Taurine => 5-L-Glutamyl-taurine. (5-L-Glutamyl)-peptide + Taurine <=> Peptide + 5-L-Glutamyl-taurine (R01687, EC 2.3.2.2). Catalysed by gamma-glutamyltranspeptidase / glutathione hydrolase: CA265_06820, CA265_17620.
  L-Alanine <=> Pyruvate. L-Alanine + NAD+ + H2O <=> Pyruvate + Ammonia + NADH + H+ (R00396, EC 1.4.1.1). Catalysed by alanine dehydrogenase: CA265_21515.

Name of this pathway: Taurine and hypotaurine metabolism - Sphingobacteriaceae bacterium GW460-11-11-14-LB5
KEGG pathway sbx00430
Class: Metabolism > Metabolism of other amino acids

## Modules complete in this genome
  Phosphate acetyltransferase-acetate kinase pathway, acetyl-CoA => acetate (M00579)
